Malonyl-CoA biosynthesis in Limnohabitans curvus

Class: Lipid metabolism. Proteins placed by automatic annotation (unreviewed entries).

Sub-pathway: malonyl-CoA from acetyl-CoA
Step 1 of 1: biotin carboxylase (EC 6.3.4.14). Genes: B9Z44_09445 (A0A315ESF4)
  N(6)-biotinyl-L-lysyl-[protein] + hydrogencarbonate + ATP = N(6)-carboxybiotinyl-L-lysyl-[protein] + ADP + phosphate + H(+) [RHEA:13501]
Step 1 of 1: acetyl-CoA carboxytransferase (EC 2.1.3.15). Genes: accA (B9Z44_01860, A0A315EKM3), accD (B9Z44_10115, A0A315EST3)
  N(6)-carboxybiotinyl-L-lysyl-[protein] + acetyl-CoA = N(6)-biotinyl-L-lysyl-[protein] + malonyl-CoA [RHEA:54728]
